Pathway: Mannose type O-glycan biosynthesis - Streptomyces hawaiiensis
KEGG pathway shaw00515
Organism: Streptomyces hawaiiensis (Prokaryotes > Bacteria > Actinomycetota > Streptomyces)
Genes are placed on KEGG's reference pathway by orthology. The organism may not use every step.
Only part of this genome's gene assignments is listed here.
Class: Metabolism > Glycan biosynthesis and metabolism

Biosynthesis of mammalian O-mannosyl glycans is initiated by the transfer of mannose from mannose-P-Dol to serine or threonine residue, followed by extensions with N-acetylglucosamine (GlcNAc) and galactose (Gal) to generate core M1, M2 and M3 glycans. Core M1 and M2 glycans can then be further attached by fucose residues, sialic acid terminals and sulfatded glucuroinc acid terminals. Core M3 glycan is involved in the synthesis of alpha-dystroglycan, a heavily glycosylated protein found in muscle and brain tissues. Core M3 glycan contains a tandem repeat of ribitol 5-phosphate (Rbo5P) and -alpha3-GlcA-beta3-Xyl- repeating structures. Defects of genes encoding core glycans and modified core M3 glycans are associated with various congenital diseases, such as muscular dystrophies caused by reduced O-mannosylation of alpha-dystroglycan in skeletal muscles.

## Reactions
  Dolichyl phosphate D-mannose + [Protein]-L-serine => (Man)1 (Ser/Thr)1. Dolichyl phosphate D-mannose + [Protein]-L-serine <=> Dolichyl phosphate + G13027 (R07620, EC 2.4.1.109). Catalysed by dolichyl-phosphate-mannose-protein mannosyltransferase: CEB94_17205.
